DTDP-L-rhamnose biosynthesis in Corynebacterium hiratae

Class: Carbohydrate biosynthesis. Proteins placed by automatic annotation (unreviewed entries).

Other members. Genes: FNY97_01250 (A0A553G4Z0)
